Glycolysis / Gluconeogenesis in Bradyrhizobium erythrophlei MT12
Subsystem of EMBL GEMs Bradyrhizobium erythrophlei MT12, a genome-scale metabolic model of Bradyrhizobium erythrophlei MT12. It holds 20 reactions and 25 genes.
The model file names no subsystems; reactions are grouped by the subsystem or pathway that their identifiers have in BiGG, VMH, KEGG or MetaCyc, so a group may be only a fragment of its pathway.

1. Alcohol dehydrogenase (ethanol, NADP) (ALCD2y), EC 1.1.1.1, 1.1.1.184, 1.1.1.2
   Ethanol + Nicotinamide adenine dinucleotide phosphate ⇌ Acetaldehyde + H+ + Nicotinamide adenine dinucleotide phosphate - reduced  (cytosol)
   Genes: WP_092124214.1

2. Enolase (ENO), EC 4.2.1.11
   D-Glycerate 2-phosphate ⇌ H2O + Phosphoenolpyruvate  (cytosol)
   Genes: WP_092114554.1

3. Pyruvate kinase (PYK), EC 2.7.1.40
   ADP + H+ + Phosphoenolpyruvate → ATP + Pyruvate  (cytosol)
   Genes: WP_092113439.1 or WP_092115065.1

4. Pyruvate-ferredoxin oxidoreductase (POR_syn), EC 1.2.7.1, 1.2.7.11
   Coenzyme A + Pyruvate + 2 Oxidized ferredoxin → Acetyl-CoA + CO2 + H+ + 2 Reduced ferredoxin  (cytosol)

5. Glycine-cleavage complex (GCCc), EC 1.8.1.4
   Nicotinamide adenine dinucleotide + Dihydrolipolprotein → H+ + Nicotinamide adenine dinucleotide - reduced + Lipoylprotein  (cytosol)

6. Hexokinase (D-glucose:ATP) (HEX1), EC 2.7.1.2
   ATP + D-Glucose → ADP + D-Glucose 6-phosphate + H+  (cytosol)
   Genes: WP_092124363.1

7. PEPCK re (PEPCK_re), EC 4.1.1.32
   GTP + Oxaloacetate → CO2 + GDP + Phosphoenolpyruvate  (cytosol)
   Genes: WP_092122870.1

8. Phosphoglycerate mutase (PGM), EC 5.4.2.12
   D-Glycerate 2-phosphate ⇌ 3-Phospho-D-glycerate  (cytosol)
   Genes: WP_092120934.1 or WP_092124432.1 or WP_092124725.1

9. Phosphoglycerate kinase (PGK), EC 2.7.2.3
   3-Phospho-D-glycerate + ATP ⇌ 3-Phospho-D-glyceroyl phosphate + ADP  (cytosol)
   Genes: WP_092123636.1

10. Glyceraldehyde-3-phosphate dehydrogenase (GAPD), EC 1.2.1.59
   Glyceraldehyde 3-phosphate + Nicotinamide adenine dinucleotide + Phosphate ⇌ 3-Phospho-D-glyceroyl phosphate + H+ + Nicotinamide adenine dinucleotide - reduced  (cytosol)
   Genes: WP_092123638.1

11. Fructose-bisphosphate aldolase (FBA), EC 4.1.2.13
   D-Fructose 1,6-bisphosphate ⇌ Dihydroxyacetone phosphate + Glyceraldehyde 3-phosphate  (cytosol)
   Genes: WP_092123634.1 or WP_092125322.1

12. Triose-phosphate isomerase (TPI), EC 5.3.1.1
   Dihydroxyacetone phosphate ⇌ Glyceraldehyde 3-phosphate  (cytosol)
   Genes: WP_092114573.1 or WP_092123636.1

13. Fructose-bisphosphatase (FBP), EC 3.1.3.11
   D-Fructose 1,6-bisphosphate + H2O → D-Fructose 6-phosphate + Phosphate  (cytosol)
   Genes: WP_092113864.1 or WP_092123793.1 or WP_092125320.1

14. Phosphofructokinase (ppi-dependent (PFK_ppi), EC 2.7.1.90
   D-Fructose 6-phosphate + Diphosphate → D-Fructose 1,6-bisphosphate + H+ + Phosphate  (cytosol)
   Genes: WP_092125534.1

15. 1,4-alpha-glucan branching enzyme (glycogen -> bglycogen) (GLBRAN2), EC 2.4.1.18
   Glycogen → Branching glycogen  (cytosol)
   Genes: WP_092116178.1

16. Glycogen phosphorylase (GLCP2), EC 2.4.1.1
   Branching glycogen + Phosphate → D-Glucose 1-phosphate  (cytosol)
   Genes: WP_092122879.1

17. Glucose-1-phosphate adenylyltransferase (GLGC), EC 2.7.7.27
   ATP + D-Glucose 1-phosphate + H+ → ADPglucose + Diphosphate  (cytosol)
   Genes: WP_092118845.1 or WP_092126911.1

18. Glycogen synthase (ADPGlc) (GLCS1), EC 2.4.1.21
   ADPglucose → ADP + Glycogen + H+  (cytosol)
   Genes: WP_092124660.1 or WP_092125492.1

19. Glycogen phosphorylase (GLCP)
   Glycogen + Phosphate → D-Glucose 1-phosphate  (cytosol)
   Genes: WP_092122879.1

20. Glycogen debranching enzyme (bglycogen -> glycogen) (GLDBRAN2), EC 2.4.1.18
   Branching glycogen → Glycogen  (cytosol)
   Genes: WP_092116180.1

Genes: WP_092124214.1, WP_092114554.1, WP_092123634.1, WP_092125322.1, WP_092113864.1, WP_092123793.1, WP_092125320.1, WP_092123638.1, WP_092116178.1, WP_092122879.1, WP_092124660.1, WP_092125492.1, WP_092116180.1, WP_092118845.1, WP_092126911.1, WP_092124363.1, WP_092122870.1, WP_092125534.1, WP_092123636.1, WP_092120934.1, WP_092124432.1, WP_092124725.1, WP_092113439.1, WP_092115065.1, WP_092114573.1